Organism: Cardamine hirsuta
Source: MapMan bin assignment (PLAZA 5.0)

Genes assigned to this bin (1):
- CARHR100130

MapMan bin: Carbohydrate metabolism > nucleotide sugar biosynthesis > UDP-N-acetylglucosamine biosynthesis > de novo biosynthesis > glutamine:fructose-6-phosphate amidotransferase
Identifier: 3.13.9.1.1
Parent bin: Carbohydrate metabolism > nucleotide sugar biosynthesis > UDP-N-acetylglucosamine biosynthesis > de novo biosynthesis
